A KEGG organism pathway
Organism: Cervus canadensis (wapiti) (Eukaryotes > Animals > Mammals > Artiodactyla)
Derived from the reference map by orthology, which does not show that the pathway is active here.

## Interactions and regulation (reference wiring, genes placed by orthology)
* Key: -> activation, -| inhibition, => induced expression, =| repressed expression, --- binding, -+- dissociation, ..> indirect effect, -/- lost interaction, ... state change.
* PTH -> PTH1R
* PTH1R -> 122448612 [GNAS]/122448614 [GNAS]/122454307 [GNAS]
* 122448612 [GNAS]/122448614 [GNAS]/122454307 [GNAS] -> ADCY6/ADCY9
* ADCY6/ADCY9 -> 3',5'-Cyclic AMP
* 3',5'-Cyclic AMP -> PRKACB/PRKACA
* PRKACB/PRKACA -> TRPV5 (phosphorylation)
* Calcitriol --- VDR
* VDR => TRPV5; CALB1; SLC8A2/SLC8A1/SLC8A3
* Estradiol-17beta --- ESR1
* ESR1 => TRPV5; CALB1; ATP2B2 group (ATP2B2, ATP2B1, ATP2B3, ATP2B4); SLC8A2/SLC8A1/SLC8A3
* RAB11A --- TRPV5
* TRPV5 --- RAB11A
* KL -> ATP1A3 group (ATP1A3, ATP1A4, ATP1A1, ATP1B4, ATP1B3, ATP1B2, ATP1B1, FXYD2, 122430955 [ATP1A], 122450343 [ATP1B])
* ATP1A3 group -> SLC8A2/SLC8A1/SLC8A3 (indirect effect)
* KLK1 -> BDKRB2
* BDKRB2 -> GNAQ
* GNAQ -> PLCB3 group (PLCB3, PLCB2, PLCB1, PLCB4)
* PLCB3 group -> Diacylglycerol
* Diacylglycerol -> PRKCA/PRKCB/PRKCG
* PRKCA/PRKCB/PRKCG -> TRPV5 (phosphorylation)
* KL -> TRPV5
* Calcium cation --- CALB1
* Calcium cation -+- CALB1

## Genes
* KLK1 (122421576): kallikrein-1 isoform X1 [K01325; EC 3.4.21.35]
* DNM1 (122442213): dynamin-1 isoform X1 [K01528; EC 3.6.5.5]
* DNM3 (122452509): dynamin-3 isoform X1 [K01528; EC 3.6.5.5]
* FXYD2 (122449662): sodium/potassium-transporting ATPase subunit gamma (FXYD domain-containing ion transport regulator 2) [K01538]
* ATP1A3 (122420162): sodium\/potassium-transporting ATPase subunit alpha-3 isoform X1 [K01539; EC 7.2.2.13]
* ATP1A4 (122430948): sodium\/potassium-transporting ATPase subunit alpha-4 [K01539; EC 7.2.2.13]
* 122430955: sodium\/potassium-transporting ATPase subunit alpha-2 [K01539; EC 7.2.2.13]
* ATP1A1 (122435720): sodium\/potassium-transporting ATPase subunit alpha-1 isoform X1 [K01539; EC 7.2.2.13]
* ATP1B4 (122434997): protein ATP1B4 isoform X1 [K01540]
* ATP1B3 (122445250): sodium/potassium-transporting ATPase subunit beta-3 [K01540]
* ATP1B2 (122445832): sodium/potassium-transporting ATPase subunit beta-2 [K01540]
* 122450343: sodium/potassium-transporting ATPase subunit beta-3-like [K01540]
* ATP1B1 (122452596): sodium/potassium-transporting ATPase subunit beta-1 [K01540]
* PRKCA (122424748): protein kinase C alpha type isoform X1 [K02677; EC 2.7.11.13]
* BDKRB2 (122455158): B2 bradykinin receptor [K03916]
* PRKACB (122436774): cAMP-dependent protein kinase catalytic subunit beta isoform X1 [K04345; EC 2.7.11.11]
* PRKACA (122440547): cAMP-dependent protein kinase catalytic subunit alpha [K04345; EC 2.7.11.11]
* PTH1R (122424801): parathyroid hormone receptor 1 [K04585]
* 122448612: guanine nucleotide-binding protein G(s) subunit alpha isoforms short isoform X1 [K04632]
* 122448614: neuroendocrine secretory protein 55 [K04632]
* 122454307: uncharacterized protein LOC122454307 [K04632]
* GNAQ (122453031): guanine nucleotide-binding protein G(q) subunit alpha [K04634]
* 122420674: clathrin light chain A [K04644]
* CLTA (122453289): clathrin light chain A [K04644]
* CLTB (122440057): clathrin light chain B [K04645]
* CLTC (122450203): clathrin heavy chain [K04646]
* TRPV5 (122437966): transient receptor potential cation channel subfamily V member 5 [K04974]
* PTH (122450417): parathyroid hormone [K05261]
* SLC8A2 (122421593): sodium/calcium exchanger 2 [K05849]
* SLC8A1 (122441603): sodium/calcium exchanger 1 isoform X1 [K05849]
* SLC8A3 (122443804): sodium/calcium exchanger 3 isoform X1 [K05849]
* ATP2B2 (122424754): plasma membrane calcium-transporting ATPase 2 isoform X1 [K05850; EC 7.2.2.10]
* ATP2B1 (122427749): plasma membrane calcium-transporting ATPase 1 isoform X1 [K05850; EC 7.2.2.10]
* ATP2B3 (122434337): plasma membrane calcium-transporting ATPase 3 isoform X1 [K05850; EC 7.2.2.10]
* ATP2B4 (122452370): plasma membrane calcium-transporting ATPase 4 isoform X1 [K05850; EC 7.2.2.10]
* PLCB3 (122430651): 1-phosphatidylinositol 4,5-bisphosphate phosphodiesterase beta-3 isoform X1 [K05858; EC 3.1.4.11]
* PLCB2 (122443383): 1-phosphatidylinositol 4,5-bisphosphate phosphodiesterase beta-2 isoform X1 [K05858; EC 3.1.4.11]
* PLCB1 (122448380): 1-phosphatidylinositol 4,5-bisphosphate phosphodiesterase beta-1 isoform X1 [K05858; EC 3.1.4.11]
* PLCB4 (122448381): 1-phosphatidylinositol 4,5-bisphosphate phosphodiesterase beta-4 isoform X1 [K05858; EC 3.1.4.11]
* RAB11A (122443057): Ras-related protein Rab-11A [K07904]
* ADCY6 (122427399): adenylate cyclase type 6 isoform X1 [K08046; EC 4.6.1.1]
* ADCY9 (122432769): adenylate cyclase type 9 isoform X1 [K08049; EC 4.6.1.1]
* VDR (122427208): vitamin D3 receptor [K08539]
* ESR1 (122434032): estrogen receptor alpha [K08550]
* AP2A1 (122420729): AP-2 complex subunit alpha [K11824]
* AP2A2 (122430657): AP-2 complex subunit alpha [K11824]
* AP2B1 (122449473): AP-2 complex subunit beta-1 [K11825]
* 122432541: AP-2 complex subunit mu-1 [K11826]
* AP2M1 (122444864): AP-2 complex subunit mu-1 [K11826]
* AP2S1 (122421538): AP-2 complex subunit sigma-1 [K11827]
* KL (122447519): klotho [K14756; EC 3.2.1.31]
* CALB1 (122451372): calbindin [K14757]
* PRKCB (122433081): protein kinase C beta type isoform X1 [K19662; EC 2.7.11.13]
* PRKCG (122420171): protein kinase C gamma type [K19663; EC 2.7.11.13]
* DNM2 (122440408): dynamin-2 isoform X1 [K23484; EC 3.6.5.5]

This pathway is Endocrine and other factor-regulated calcium reabsorption - Cervus canadensis (wapiti).
KEGG pathway ccad04961
Class: Organismal Systems > Excretory system

Calcium (Ca2+) is essential for numerous physiological functions including intracellular signalling processes, neuronal excitability, muscle contraction and bone formation. Therefore, its homeostasis is finely maintained through the coordination of intestinal absorption, renal reabsorption, and bone resorption. In kidney, the late part of the distal convoluted tubule (DCT) and the connecting tubule (CNT) are the site of active Ca2+ transport and precisely regulate Ca2+ reabsorption. Following Ca2+ entry through TRPV5, Ca2+ bound to calbindin-D28K diffuses to the basolateral side, where it is extruded into the blood compartment through NCX1 and to a lesser extent PMCA1b. In the urinary compartment, both klotho and tissue kallikrein (TK) increase the apical abundance of TRPV5. In the blood compartment, PTH, 1,25(OH)2D3 and estrogen increase the transcription and protein expression of the luminal Ca2+ channels, calbindins, and the extrusion systems.
